D-glucarate degradation in Stappia albiluteola

Class: Carbohydrate acid metabolism. Proteins placed by automatic annotation (unreviewed entries).

Sub-pathway: 2,5-dioxopentanoate from D-glucarate
Step 2 of 2: 5-dehydro-4-deoxyglucarate dehydratase (EC 4.2.1.41). Genes: kdgD (H2509_20030, A0A839AK33)
  5-dehydro-4-deoxy-D-glucarate + H(+) = 2,5-dioxopentanoate + CO2 + H2O [RHEA:24608]
